Thioredoxin Pathway (SMP0356147)

Organism: Dialister invisus DSM 15470
Category: Metabolite Pathway / Metabolic
Propagated by homology from SMP0002094

Summary
Thioredoxins are a class of proteins that are used in redox reactions, and are found in all living organisms. In humans, they respond to reactive oxygen species, while in plants they are important for growth, photosynthesis, flowering and seed formation. In E. coli, thioredoxins catalyze a number of redox reactions, and are important in stress response, as well as other functions. In this pathway, oxidized thioredoxin is reduced by thioredoxin reductase, in order to form reduced thioredoxin. This reaction also uses NADPH as a cofactor. Reduced thioredoxin then, as part of a redox reaction, acts as the oxidizing agent and converts an oxidized electron acceptor into a reduced electron acceptor. This then produces oxidized thioredoxin, which can be further reduced and reused in other redox reactions.

Reactions among these elements
1. reduced thioredoxin + oxidized electron acceptor => oxidized thioredoxin  + reduced electron acceptor

Compounds and other labels in the diagram
Hydrogen Ion; NADP; NADPH; oxidized electron acceptor; oxidized thioredoxin ; reduced electron acceptor; reduced thioredoxin